Carbohydrate-active enzymes of one genome, by CAZy family (locus or protein name [GenBank protein]).
Glycoside Hydrolases (GH) in 46 proteins; GlycosylTransferases (GT) in 43 proteins; Carbohydrate Esterases (CE) in 3 proteins; Carbohydrate-Binding Modules (CBM) in 12 proteins

GH1 (2): AU84_16515 [AHP53855.1]; AU84_20645 [AHP54557.1]
GH3 (2): AU84_10640 [AHP52855.1]; AU84_12215 [AHP53125.1]
GH4 (2): AU84_23510 [AHP55019.1]; AU84_09975 [AHP52742.1]
GH8 (1): AU84_19710 [AHP54399.1]
GH13 (4): AU84_08660 [AHP52507.1]; AU84_06060 [AHP52066.1]; AU84_24245 [AHP55148.1]; AU84_20005 (MalS) [AHP54449.1]
GH18+CBM5 (1): AU84_00095 [AHP51058.1]
GH19 (1): AU84_06710 (fragment) [AHP52177.1]
GH19+CBM73 (1): AU84_01355 [AHP51277.1]
GH23 (5): AU84_25035 [AHP55268.1]; AU84_14485 [AHP53502.1]; AU84_15520 [AHP53678.1]; AU84_07160 (EmtA) [AHP52250.1]; AU84_16895 (MltC) [AHP53917.1]
GH23+CBM50+CBM50 (1): AU84_01490 (MltD) [AHP51299.1]
GH24 (2): AU84_19635 (fragment) [AHP54387.1]; AU84_06620 [AHP52164.1]
GH31 (3): AU84_20475 [AHP54535.1]; AU84_21980 [AHP54771.1]; AU84_00230 [AHP51081.1]
GH33 (1): AU84_10390 [AHP52815.1]
GH37 (2): AU84_07175 (TreA) [AHP52253.1]; AU84_19625 (TreF) [AHP54385.1]
GH43 (1): AU84_00870 [AHP51190.1]
GH73 (2): AU84_19995 [AHP54448.1]; AU84_10795 (FlgJ) [AHP52883.1]
GH77 (1): AU84_19150 (MalQ) [AHP54298.1]
GH102 (1): AU84_16155 (MltA) [AHP53793.1]
GH103 (1): AU84_15265 [AHP53630.1]
GH105 (1): AU84_06345 [AHP52113.1]
GH108 (2): AU84_00085 [AHP51056.1]; AU84_08115 [AHP52408.1]
GH127 (1): AU84_20085 [AHP54464.1]
GH186 (2): AU84_10975 (MdoG) [AHP52915.1]; AU84_08305 (MdoD) [AHP52442.1]
GHnc (1): AU84_20765 [AHP54576.1]
GT1 (1): AU84_14920 [AHP53576.1]
GT2 (10): AU84_11920 [AHP53072.1]; AU84_12885 [AHP53238.1]; AU84_03000 [AHP51564.1]; AU84_19720 (BcsA) [AHP54401.1]; AU84_11940 [AHP53076.1]; AU84_11790 [AHP53047.1]; AU84_20255 [AHP54494.1]; AU84_10970 [AHP52914.1]; AU84_11780 [AHP53045.1]; AU84_13450 (short fragment) [AHP53333.1]
GT4 (6): AU84_20315 [AHP54506.1]; AU84_20330 [AHP54509.1]; AU84_20290 [AHP54501.1]; AU84_11785 [AHP53046.1]; AU84_11895 [AHP53067.1]; AU84_11865 [AHP53061.1]
GT5 (1): AU84_19255 (GlgA) [AHP54319.1]
GT8 (2): AU84_20310 [AHP54505.1]; AU84_20305 [AHP54504.1]
GT9 (3): AU84_20280 [AHP54499.1]; AU84_20335 [AHP54510.1]; AU84_20275 [AHP54498.1]
GT19 (1): AU84_01335 (LpxB) [AHP51273.1]
GT20 (1): AU84_06250 [AHP52097.1]
GT26 (1): AU84_21460 [AHP54694.1]
GT28 (1): AU84_00750 (MurG) [AHP51168.1]
GT30 (1): AU84_20340 [AHP54511.1]
GT35 (2): AU84_19155 [AHP54299.1]; AU84_19250 [AHP54318.1]
GT51 (4): AU84_14270 [AHP53466.1]; AU84_18090 (MtgA) [AHP54119.1]; AU84_01120 (MrcB) [AHP51233.1]; AU84_19035 (MrcA) [AHP54278.1]
GT56 (1): AU84_21450 [AHP54692.1]
GT73 (1): AU84_20295 [AHP54502.1]
GT83 (1): AU84_12900 (ArnT) [AHP53241.1]
GT119 (2): AU84_00745 [AHP51167.1]; AU84_03415 [AHP51638.1]
GT120 (1): AU84_21455 [AHP54693.1]
GT121 (1): AU84_20285 [AHP54500.1]
GTnc (2): AU84_11930 [AHP53074.1]; AU84_22785 [AHP54901.1]
CE8 (1): AU84_04195 [AHP51758.1]
CE9 (1): AU84_03670 (NagA) [AHP51674.1]
CE11 (1): AU84_00780 (LpxC) [AHP51174.1]
CBM34+GH13 (1): AU84_02165 [AHP51415.1]
CBM48+GH13 (4): AU84_08665 [AHP52508.1]; AU84_19265 [AHP54321.1]; AU84_19270 [AHP54322.1]; AU84_08655 [AHP52506.1]
CBM50 (4): AU84_15765 (NlpD) [AHP53724.1]; AU84_06455 [AHP52134.1]; AU84_16440 [AHP53841.1]; AU84_15040 [AHP53597.1]

Name of this entry: Salmonella enterica subsp. enterica serovar Enteritidis str. SA20083456.